Protein export - Candidatus Methylacidiphilum fumarolicum
KEGG pathway mfh03060
Organism: Candidatus Methylacidiphilum fumarolicum (Prokaryotes > Bacteria > Verrucomicrobiota > Methylacidiphilum)
Projected from a reference pathway through KEGG orthologs, so not all of it need apply to this organism.
Class: Genetic Information Processing > Folding, sorting and degradation

The protein export is the active transport of proteins from the cytoplasm to the exterior of the cell, or to the periplasmic compartment in Gram-negative bacteria. The sec dependent pathway is the general protein export system that transports newly synthesized proteins into or across the cell membrane. The translocation channel is formed from a conserved trimeric membrane protein complex, called the Sec61/SecY complex. The twin-arginine translocation (Tat) pathway is another protein transport system that transports folded proteins in bacteria, archaea, and chloroplasts. Many Tat systems comprise three functionally different membrane proteins, TatA, TatB, and TatC, but TatA and TatE seem to have overlapping functions, with TatA having by far the more important role.

## Genes
secA (MFUM_1923): Protein translocase subunit SecA [K03070; EC 7.4.2.8]
secE (MFUM_1025): Preprotein translocase subunit SecE [K03073]
secG (MFUM_1230): Protein-export membrane protein SecG [K03075]
secY (MFUM_0972): Sec translocon subunit SecY [K03076]
lepB (MFUM_2079): Signal peptidase I [K03100; EC 3.4.21.89]
lspA (MFUM_0005): Lipoprotein signal peptidase [K03101; EC 3.4.23.36]
ffh (MFUM_1514): Signal recognition particle protein [K03106; EC 3.6.5.4]
MFUM_0847: Signal recognition particle receptor protein FtsY (=alpha subunit) (TC 3.A.5.1.1) [K03110]
tatA (MFUM_0371): sec-independent protein translocase protein TatA [K03116]
tatC (MFUM_1067): sec-independent protein translocase protein TatC [K03118]
MFUM_0404: Preprotein translocase subunit YajC (TC 3.A.5.1.1) [K03210]
yidC (MFUM_1117): Membrane protein insertase YidC [K03217]
secF (MFUM_0405): Protein translocase subunit SecD,Protein-export membrane protein SecF [K12257]
